A KEGG organism pathway
Organism: Enterobacter pseudoroggenkampii (Prokaryotes > Bacteria > Enterobacteria > Enterobacter)
Projected from a reference pathway through KEGG orthologs, so not all of it need apply to this organism.

Reaction sequence 1 (genes listed for only part of it):
(1) GTP => Formamidopyrimidine nucleoside triphosphate. GTP + H2O <=> Formamidopyrimidine nucleoside triphosphate (R00428, EC 3.5.4.16). Catalysed by GTP cyclohydrolase IA: folE (QVH39_15695).
(2) Formamidopyrimidine nucleoside triphosphate => 2,5-Diaminopyrimidine nucleoside triphosphate. Formamidopyrimidine nucleoside triphosphate + H2O <=> 2,5-Diaminopyrimidine nucleoside triphosphate + Formate (R05046, EC 3.5.4.16). Catalysed by GTP cyclohydrolase IA: folE.
(3) 2,5-Diaminopyrimidine nucleoside triphosphate <=> 2,5-Diamino-6-(5'-triphosphoryl-3',4'-trihydroxy-2'-oxopentyl)-amino-4-oxopyrimidine (R05048, EC 3.5.4.16). Catalysed by GTP cyclohydrolase IA: folE.
(4) 2,5-Diamino-6-(5'-triphosphoryl-3',4'-trihydroxy-2'-oxopentyl)-amino-4-oxopyrimidine => 7,8-Dihydroneopterin 3'-triphosphate. 7,8-Dihydroneopterin 3'-triphosphate + H2O <=> 2,5-Diamino-6-(5'-triphosphoryl-3',4'-trihydroxy-2'-oxopentyl)-amino-4-oxopyrimidine (R04639, EC 3.5.4.16). Catalysed by GTP cyclohydrolase IA: folE.
(5) 7,8-Dihydroneopterin 3'-triphosphate => Dihydroneopterin phosphate. 7,8-Dihydroneopterin 3'-triphosphate + H2O <=> Dihydroneopterin phosphate + Diphosphate (R04638, EC 3.6.1.67). Catalysed by dihydroneopterin triphosphate diphosphatase: nudB (QVH39_14360).
(6) Dihydroneopterin phosphate => 7,8-Dihydroneopterin. Reaction R04621. No gene is listed for this step.
  Alternative to steps 5-6: 7,8-Dihydroneopterin 3'-triphosphate => 7,8-Dihydroneopterin. 7,8-Dihydroneopterin 3'-triphosphate + 3 H2O <=> 7,8-Dihydroneopterin + 3 Orthophosphate (R04620, EC 3.1.3.1). Catalysed by alkaline phosphatase: phoA (QVH39_04595).
(7) 7,8-Dihydroneopterin => 6-(Hydroxymethyl)-7,8-dihydropterin. 7,8-Dihydroneopterin <=> Glycolaldehyde + 6-(Hydroxymethyl)-7,8-dihydropterin (R03504, EC 4.1.2.25). Catalysed by 7,8-dihydroneopterin aldolase/epimerase/oxygenase: folB (QVH39_19765).
(8) 6-(Hydroxymethyl)-7,8-dihydropterin => 6-Hydroxymethyl-7,8-dihydropterin diphosphate. ATP + 6-(Hydroxymethyl)-7,8-dihydropterin <=> AMP + 6-Hydroxymethyl-7,8-dihydropterin diphosphate (R03503, EC 2.7.6.3). Catalysed by 2-amino-4-hydroxy-6-hydroxymethyldihydropteridine diphosphokinase: folK (QVH39_03830).
(9) From the product of step 7: 6-(Hydroxymethyl)-7,8-dihydropterin => Dihydropteroate. 6-(Hydroxymethyl)-7,8-dihydropterin + 4-Aminobenzoate <=> Dihydropteroate + H2O (R03066, EC 2.5.1.15). Catalysed by dihydropteroate synthase: folP (QVH39_20520).
(10) From the product of step 8: 6-Hydroxymethyl-7,8-dihydropterin diphosphate => Dihydropteroate. 6-Hydroxymethyl-7,8-dihydropterin diphosphate + 4-Aminobenzoate <=> Diphosphate + Dihydropteroate (R03067, EC 2.5.1.15). Catalysed by dihydropteroate synthase: folP.
(11) Dihydropteroate => Dihydrofolate. ATP + Dihydropteroate + L-Glutamate <=> ADP + Orthophosphate + Dihydrofolate (R02237, EC 6.3.2.12, 6.3.2.17). Catalysed by dihydrofolate synthase / folylpolyglutamate synthase: folC (QVH39_16295).
(12) Dihydrofolate <=> Tetrahydrofolate. Tetrahydrofolate + NAD+ <=> Dihydrofolate + NADH + H+ (R00936, EC 1.5.1.3). Catalysed by dihydrofolate reductase: folA (QVH39_03355); dihydromonapterin reductase / dihydrofolate reductase: folM (QVH39_10000). Alternatively: Tetrahydrofolate + NADP+ <=> Dihydrofolate + NADPH + H+ (R00939, EC 1.5.1.3). Catalysed by dihydrofolate reductase: folA; dihydromonapterin reductase / dihydrofolate reductase: folM.

Reaction sequence 2:
(1) GTP => Formamidopyrimidine nucleoside triphosphate. Reaction R00428 (folE), as in step 1 of reaction sequence 1.
(2) Formamidopyrimidine nucleoside triphosphate => 2,5-Diaminopyrimidine nucleoside triphosphate. Reaction R05046 (folE), as in step 2 of reaction sequence 1.
(3) 2,5-Diaminopyrimidine nucleoside triphosphate => 2,5-Diamino-6-(5'-triphosphoryl-3',4'-trihydroxy-2'-oxopentyl)-amino-4-oxopyrimidine. Reaction R05048 (folE), as in step 3 of reaction sequence 1.
(4) 2,5-Diamino-6-(5'-triphosphoryl-3',4'-trihydroxy-2'-oxopentyl)-amino-4-oxopyrimidine => 7,8-Dihydroneopterin 3'-triphosphate. Reaction R04639 (folE), as in step 4 of reaction sequence 1.
(5) 7,8-Dihydroneopterin 3'-triphosphate => 6-Carboxy-5,6,7,8-tetrahydropterin. 7,8-Dihydroneopterin 3'-triphosphate + H2O <=> 6-Carboxy-5,6,7,8-tetrahydropterin + Acetaldehyde + Triphosphate (R09959, EC 4.1.2.50). Catalysed by 6-pyruvoyltetrahydropterin/6-carboxytetrahydropterin synthase: queD (QVH39_18570).
(6) 6-Carboxy-5,6,7,8-tetrahydropterin => 7-Carboxy-7-carbaguanine. 6-Carboxy-5,6,7,8-tetrahydropterin <=> 7-Carboxy-7-carbaguanine + Ammonia (R10002, EC 4.3.99.3). Catalysed by 7-carboxy-7-deazaguanine synthase: queE (QVH39_18575).
(7) 7-Carboxy-7-carbaguanine => 7-Cyano-7-carbaguanine. 2 ATP + Ammonia + 7-Carboxy-7-carbaguanine <=> 2 AMP + 2 Diphosphate + 7-Cyano-7-carbaguanine (R09978, EC 6.3.4.20). Catalysed by 7-cyano-7-deazaguanine synthase: queC (QVH39_04910).
(8) 7-Cyano-7-carbaguanine => 7-Aminomethyl-7-carbaguanine. 7-Aminomethyl-7-carbaguanine + 2 NADP+ <=> 7-Cyano-7-carbaguanine + 2 NADPH + 2 H+ (R07605, EC 1.7.1.13). Catalysed by 7-cyano-7-deazaguanine reductase: queF (QVH39_18670).

Reaction sequence 3:
(1) GTP => (8S)-3',8-Cyclo-7,8-dihydroguanosine 5'-triphosphate. GTP + S-Adenosyl-L-methionine + Reduced acceptor <=> (8S)-3',8-Cyclo-7,8-dihydroguanosine 5'-triphosphate + 5'-Deoxyadenosine + L-Methionine + Acceptor (R09394, EC 4.1.99.22). Catalysed by GTP 3',8-cyclase: moaA (QVH39_06620).
(2) (8S)-3',8-Cyclo-7,8-dihydroguanosine 5'-triphosphate => Precursor Z. (8S)-3',8-Cyclo-7,8-dihydroguanosine 5'-triphosphate + H2O <=> Precursor Z + Diphosphate (R11372, EC 4.6.1.17). Catalysed by cyclic pyranopterin monophosphate synthase: moaC (QVH39_06630).
(3) Precursor Z => Molybdopterin. Precursor Z + 2 Thiocarboxy-[sulfur-carrier protein] <=> Molybdopterin + 2 Sulfur-carrier protein (R09395, EC 2.8.1.12). Catalysed by molybdopterin synthase catalytic subunit: moaE (QVH39_06640).
(4) Molybdopterin => Adenylated molybdopterin. ATP + Molybdopterin <=> Diphosphate + Adenylated molybdopterin (R09726, EC 2.7.7.75). Catalysed by molybdopterin adenylyltransferase: moaB (QVH39_06625); molybdopterin adenylyltransferase: mog (QVH39_03255).
(5) Adenylated molybdopterin => Molybdoenzyme molybdenum cofactor. Adenylated molybdopterin + Molybdate <=> Molybdoenzyme molybdenum cofactor + AMP + H2O (R09735, EC 2.10.1.1). Catalysed by molybdopterin molybdotransferase: moeA (QVH39_06905).

Further reactions:
  GTP => 2,5-Diamino-6-(5-phospho-D-ribosylamino)pyrimidin-4(3H)-one. GTP + 4 H2O <=> Formate + 2,5-Diamino-6-(5-phospho-D-ribosylamino)pyrimidin-4(3H)-one + 2 Orthophosphate (R00425, EC 3.5.4.25). Catalysed by GTP cyclohydrolase II: ribA (QVH39_13050).
  7,8-Dihydroneopterin 3'-triphosphate => 6-Pyruvoyltetrahydropterin. 7,8-Dihydroneopterin 3'-triphosphate <=> 6-Pyruvoyltetrahydropterin + Triphosphate (R04286, EC 4.2.3.12). Catalysed by 6-pyruvoyltetrahydropterin/6-carboxytetrahydropterin synthase: queD.
  7,8-Dihydroneopterin 3'-triphosphate <=> 7,8-Dihydromonapterin 3'-triphosphate (R11082, EC 5.1.99.7). Catalysed by D-erythro-7,8-dihydroneopterin triphosphate epimerase: folX (QVH39_16235).
  7,8-Dihydroneopterin => 7,8-Dihydroxanthopterin. 7,8-Dihydroneopterin + Oxygen <=> 7,8-Dihydroxanthopterin + Formate + Glycolaldehyde (R11037, EC 1.13.11.81). Catalysed by 7,8-dihydroneopterin aldolase/epimerase/oxygenase: folB.
  7,8-Dihydroneopterin <=> 7,8-Dihydromonapterin (R11073, EC 5.1.99.8). Catalysed by 7,8-dihydroneopterin aldolase/epimerase/oxygenase: folB.
  7,8-Dihydromonapterin => 5,6,7,8-Tetrahydromonapterin. 5,6,7,8-Tetrahydromonapterin + NADP+ <=> 7,8-Dihydromonapterin + NADPH + H+ (R11019, EC 1.5.1.50). Catalysed by dihydromonapterin reductase / dihydrofolate reductase: folM.
  4-(beta-D-Ribofuranosyl)aniline 5'-phosphate + 6-Hydroxymethyl-7,8-dihydropterin diphosphate => N-[(7,8-Dihydropterin-6-yl)methyl]-4-(beta-D-ribofuranosyl)aniline 5'-phosphate. 6-Hydroxymethyl-7,8-dihydropterin diphosphate + 4-(beta-D-Ribofuranosyl)aniline 5'-phosphate <=> N-[(7,8-Dihydropterin-6-yl)methyl]-4-(beta-D-ribofuranosyl)aniline 5'-phosphate + Diphosphate (R10339, EC 2.5.1.105). Catalysed by 7,8-dihydropterin-6-yl-methyl-4-(beta-D-ribofuranosyl)aminobenzene 5'-phosphate synthase: QVH39_00200.
  Dihydrofolate <=> Folate. Dihydrofolate + NAD+ <=> Folate + NADH + H+ (R02235, EC 1.5.1.3). Catalysed by dihydrofolate reductase: folA.
  Folate => Tetrahydrofolate. Tetrahydrofolate + 2 NAD+ <=> Folate + 2 NADH + 2 H+ (R00937, EC 1.5.1.3). Catalysed by dihydrofolate reductase: folA.
  Tetrahydrofolate <=> THF-L-glutamate. ATP + Tetrahydrofolate + L-Glutamate <=> ADP + Orthophosphate + THF-L-glutamate (R00942, EC 6.3.2.17). Catalysed by dihydrofolate synthase / folylpolyglutamate synthase: folC.
  Folate => Tetrahydrofolate. Tetrahydrofolate + 2 NADP+ <=> Folate + 2 NADPH + 2 H+ (R00940, EC 1.5.1.3). Catalysed by dihydrofolate reductase: folA.
  Dihydrofolate <=> Folate. Dihydrofolate + NADP+ <=> Folate + NADPH + H+ (R02236, EC 1.5.1.3). Catalysed by dihydrofolate reductase: folA.
  7,8-Dihydrobiopterin => Tetrahydrobiopterin. Tetrahydrobiopterin + NADP+ <=> 7,8-Dihydrobiopterin + NADPH + H+ (R11765, EC 1.5.1.3). Catalysed by dihydrofolate reductase: folA.
  Molybdoenzyme molybdenum cofactor => Guanylyl molybdenum cofactor. Molybdoenzyme molybdenum cofactor + GTP <=> Guanylyl molybdenum cofactor + Diphosphate (R11581, EC 2.7.7.77). Catalysed by molybdenum cofactor guanylyltransferase: mobA (QVH39_22950).
  Chorismate => 4-Amino-4-deoxychorismate. Chorismate + L-Glutamine <=> 4-Amino-4-deoxychorismate + L-Glutamate (R01716, EC 2.6.1.85). Catalysed by para-aminobenzoate synthetase component II: pabA (QVH39_21415); para-aminobenzoate synthetase component I: pabB (QVH39_14060).
  4-Amino-4-deoxychorismate => 4-Aminobenzoate. 4-Amino-4-deoxychorismate <=> 4-Aminobenzoate + Pyruvate (R05553, EC 4.1.3.38). Catalysed by 4-amino-4-deoxychorismate lyase: pabC (QVH39_08730).
  THF-polyglutamate <=> THF-polyglutamate. ATP + THF-polyglutamate(n) + L-Glutamate <=> ADP + Orthophosphate + THF-polyglutamate(n+1) (R04241, EC 6.3.2.17). Catalysed by dihydrofolate synthase / folylpolyglutamate synthase: folC.

The pathway described above: Folate biosynthesis - Enterobacter pseudoroggenkampii
KEGG pathway epu00790
Class: Metabolism > Metabolism of cofactors and vitamins

Modules complete in this genome:
  Tetrahydrofolate biosynthesis, GTP => THF (M00126)
  Molybdenum cofactor biosynthesis, GTP => molybdenum cofactor (M00880)
  PreQ1 biosynthesis, GTP => 7-Aminomethyl-7-deazaguanine (M00988)
